# Lysine biosynthesis - Streptomyces platensis
KEGG pathway spla00300
Organism: Streptomyces platensis (Prokaryotes > Bacteria > Actinomycetota > Streptomyces)
Genes are placed on KEGG's reference pathway by orthology. The organism may not use every step.
Only part of this genome's gene assignments is listed here.
Class: Metabolism > Amino acid metabolism

Lysine biosynthesis, succinyl-DAP pathway, aspartate => lysine (module M00016, complete in this genome):
(1) L-Aspartate => 4-Phospho-L-aspartate. ATP + L-Aspartate <=> ADP + 4-Phospho-L-aspartate (R00480, EC 2.7.2.4). Catalysed by aspartate kinase: CP981_21080.
(2) 4-Phospho-L-aspartate => L-Aspartate 4-semialdehyde. L-Aspartate 4-semialdehyde + Orthophosphate + NADP+ <=> 4-Phospho-L-aspartate + NADPH + H+ (R02291, EC 1.2.1.11). Catalysed by aspartate-semialdehyde dehydrogenase: CP981_13530, CP981_21085.
(3) L-Aspartate 4-semialdehyde => (2S,4S)-4-Hydroxy-2,3,4,5-tetrahydrodipicolinate. L-Aspartate 4-semialdehyde + Pyruvate <=> (2S,4S)-4-Hydroxy-2,3,4,5-tetrahydrodipicolinate + H2O (R10147, EC 4.3.3.7). Catalysed by 4-hydroxy-tetrahydrodipicolinate synthase: dapA (CP981_09465), CP981_11360, dapA (CP981_28370), CP981_36160.
(4) (2S,4S)-4-Hydroxy-2,3,4,5-tetrahydrodipicolinate => 2,3,4,5-Tetrahydrodipicolinate. 2,3,4,5-Tetrahydrodipicolinate + NAD+ + H2O <=> (2S,4S)-4-Hydroxy-2,3,4,5-tetrahydrodipicolinate + NADH + H+ (R04198, EC 1.17.1.8). Catalysed by 4-hydroxy-tetrahydrodipicolinate reductase: CP981_28345. Alternatively: 2,3,4,5-Tetrahydrodipicolinate + NADP+ + H2O <=> (2S,4S)-4-Hydroxy-2,3,4,5-tetrahydrodipicolinate + NADPH + H+ (R04199, EC 1.17.1.8). Catalysed by 4-hydroxy-tetrahydrodipicolinate reductase: CP981_28345.
(5) 2,3,4,5-Tetrahydrodipicolinate => N-Succinyl-2-L-amino-6-oxoheptanedioate. Succinyl-CoA + 2,3,4,5-Tetrahydrodipicolinate + H2O <=> CoA + N-Succinyl-2-L-amino-6-oxoheptanedioate (R04365, EC 2.3.1.117). Catalysed by 2,3,4,5-tetrahydropyridine-2,6-dicarboxylate N-succinyltransferase: dapD (CP981_09475).
(6) N-Succinyl-2-L-amino-6-oxoheptanedioate <=> N-Succinyl-LL-2,6-diaminoheptanedioate. N-Succinyl-LL-2,6-diaminoheptanedioate + 2-Oxoglutarate <=> N-Succinyl-2-L-amino-6-oxoheptanedioate + L-Glutamate (R04475, EC 2.6.1.17). Catalysed by acetylornithine/N-succinyldiaminopimelate aminotransferase: CP981_07555; N-succinyldiaminopimelate aminotransferase: dapC (CP981_18630).
(7) N-Succinyl-LL-2,6-diaminoheptanedioate => LL-2,6-Diaminoheptanedioate. N-Succinyl-LL-2,6-diaminoheptanedioate + H2O <=> Succinate + LL-2,6-Diaminoheptanedioate (R02734, EC 3.5.1.18). Catalysed by succinyl-diaminopimelate desuccinylase: CP981_25510.
(8) LL-2,6-Diaminoheptanedioate <=> meso-2,6-Diaminoheptanedioate (R02735, EC 5.1.1.7). Catalysed by diaminopimelate epimerase: CP981_28610.
(9) meso-2,6-Diaminoheptanedioate => L-Lysine. meso-2,6-Diaminoheptanedioate <=> L-Lysine + CO2 (R00451, EC 4.1.1.20). Catalysed by diaminopimelate decarboxylase: CP981_05325, CP981_15600, lysA (CP981_20075), lysA (CP981_26545).

Further reactions:
meso-2,6-Diaminoheptanedioate => UDP-N-acetylmuramoyl-L-alanyl-gamma-D-glutamyl-meso-2,6-diaminopimelate. ATP + UDP-N-acetylmuramoyl-L-alanyl-D-glutamate + meso-2,6-Diaminoheptanedioate <=> ADP + Orthophosphate + UDP-N-acetylmuramoyl-L-alanyl-gamma-D-glutamyl-meso-2,6-diaminopimelate (R02788, EC 6.3.2.13). Catalysed by UDP-N-acetylmuramoyl-L-alanyl-D-glutamate--2,6-diaminopimelate ligase: CP981_10350.
UDP-N-acetylmuramoyl-L-alanyl-gamma-D-glutamyl-meso-2,6-diaminopimelate => UDP-N-acetylmuramoyl-L-alanyl-D-glutamyl-6-carboxy-L-lysyl-D-alanyl-D-alanine. ATP + UDP-N-acetylmuramoyl-L-alanyl-gamma-D-glutamyl-meso-2,6-diaminopimelate + D-Alanyl-D-alanine <=> ADP + Orthophosphate + UDP-N-acetylmuramoyl-L-alanyl-D-glutamyl-6-carboxy-L-lysyl-D-alanyl-D-alanine (R04617, EC 6.3.2.10). Catalysed by UDP-N-acetylmuramoyl-tripeptide--D-alanyl-D-alanine ligase: murF (CP981_10345).
L-Homoserine <=> L-Aspartate 4-semialdehyde. L-Homoserine + NAD+ <=> L-Aspartate 4-semialdehyde + NADH + H+ (R01773, EC 1.1.1.3). Catalysed by homoserine dehydrogenase: CP981_26550.
L-Homoserine <=> L-Aspartate 4-semialdehyde. L-Homoserine + NADP+ <=> L-Aspartate 4-semialdehyde + NADPH + H+ (R01775, EC 1.1.1.3). Catalysed by homoserine dehydrogenase: CP981_26550.

Modules complete in this genome:
Lysine biosynthesis, succinyl-DAP pathway, aspartate => lysine (M00016)
